A KEGG organism pathway
Organism: Cutibacterium acnes TypeIA2 P.acn31 (Prokaryotes > Bacteria > Actinomycetota > Cutibacterium)
The steps and any description are KEGG's general ones. This genome's genes are matched to them by orthology.

[Genes]
- secY (TIA2EST36_08980): preprotein translocase subunit SecY [K03076]
- TIA2EST36_09230: preprotein translocase, SecE subunit [K03073]
- secG (TIA2EST36_04090): preprotein translocase subunit SecG [K03075]
- TIA2EST36_05740: preprotein translocase subunit SecD [K03072]
- secF (TIA2EST36_05745): preprotein translocase subunit SecF [K03074]
- TIA2EST36_05735: preprotein translocase, YajC subunit [K03210]
- TIA2EST36_11495: putative inner membrane protein translocase component YidC [K03217]
- TIA2EST36_06610: preprotein translocase, SecA subunit [K03070; EC 7.4.2.8]
- TIA2EST36_07180: signal recognition particle protein [K03106; EC 3.6.5.4]
- TIA2EST36_07190: signal recognition particle-docking protein FtsY [K03110]
- TIA2EST36_06860: hypothetical protein [K03116]
- TIA2EST36_03220: sec-independent translocase [K03117]
- TIA2EST36_06855: twin arginine-targeting protein translocase TatC [K03118]
- TIA2EST36_07125: signal peptidase I [K03100; EC 3.4.21.89]
- TIA2EST36_03845: signal peptidase II [K03101; EC 3.4.23.36]

Name of this pathway: Protein export - Cutibacterium acnes TypeIA2 P.acn31
KEGG pathway pax03060
Class: Genetic Information Processing > Folding, sorting and degradation
